A KEGG organism pathway
Organism: Halomonas beimenensis (Prokaryotes > Bacteria > other Gammaproteobacteria > Halomonas)
Derived from the reference map by orthology, which does not show that the pathway is active here.

## Reaction sequence 1 (genes listed for only part of it)
Step 1: D-Glyceraldehyde 3-phosphate + Pyruvate <=> 1-Deoxy-D-xylulose 5-phosphate. Pyruvate + D-Glyceraldehyde 3-phosphate <=> 1-Deoxy-D-xylulose 5-phosphate + CO2 (R05636, EC 2.2.1.7). Catalysed by 1-deoxy-D-xylulose-5-phosphate synthase: dxs (BEI_0054).
Step 2: 1-Deoxy-D-xylulose 5-phosphate => 2-C-Methyl-D-erythritol 4-phosphate. 2-C-Methyl-D-erythritol 4-phosphate + NADP+ <=> 1-Deoxy-D-xylulose 5-phosphate + NADPH + H+ (R05688, EC 1.1.1.267). Catalysed by 1-deoxy-D-xylulose-5-phosphate reductoisomerase: dxr (BEI_3212).
Step 3: 2-C-Methyl-D-erythritol 4-phosphate => 4-(Cytidine 5'-diphospho)-2-C-methyl-D-erythritol. 2-C-Methyl-D-erythritol 4-phosphate + CTP <=> 4-(Cytidine 5'-diphospho)-2-C-methyl-D-erythritol + Diphosphate (R05633, EC 2.7.7.60). Catalysed by 2-C-methyl-D-erythritol 4-phosphate cytidylyltransferase: ispD (BEI_2898).
Step 4: 4-(Cytidine 5'-diphospho)-2-C-methyl-D-erythritol => 2-Phospho-4-(cytidine 5'-diphospho)-2-C-methyl-D-erythritol. 4-(Cytidine 5'-diphospho)-2-C-methyl-D-erythritol + ATP <=> 2-Phospho-4-(cytidine 5'-diphospho)-2-C-methyl-D-erythritol + ADP (R05634, EC 2.7.1.148). Catalysed by 4-diphosphocytidyl-2-C-methyl-D-erythritol kinase: ispE (BEI_1095).
Step 5: 2-Phospho-4-(cytidine 5'-diphospho)-2-C-methyl-D-erythritol => 2-C-Methyl-D-erythritol 2,4-cyclodiphosphate. 2-Phospho-4-(cytidine 5'-diphospho)-2-C-methyl-D-erythritol <=> 2-C-Methyl-D-erythritol 2,4-cyclodiphosphate + CMP (R05637, EC 4.6.1.12). Catalysed by 2-C-methyl-D-erythritol 2,4-cyclodiphosphate synthase: ispF (BEI_2897).
Step 6: 2-C-Methyl-D-erythritol 2,4-cyclodiphosphate => 1-Hydroxy-2-methyl-2-butenyl 4-diphosphate. 2-C-Methyl-D-erythritol 2,4-cyclodiphosphate + 2 Reduced ferredoxin <=> 1-Hydroxy-2-methyl-2-butenyl 4-diphosphate + H2O + 2 Oxidized ferredoxin (R08689, EC 1.17.7.1). Catalysed by (E)-4-hydroxy-3-methylbut-2-enyl-diphosphate synthase: gcpE (BEI_0413). Alternatively: 1-Hydroxy-2-methyl-2-butenyl 4-diphosphate + H2O + Oxidized flavodoxin <=> 2-C-Methyl-D-erythritol 2,4-cyclodiphosphate + Reduced flavodoxin (R10859, EC 1.17.7.3). Catalysed by (E)-4-hydroxy-3-methylbut-2-enyl-diphosphate synthase: gcpE.
Step 7: 1-Hydroxy-2-methyl-2-butenyl 4-diphosphate => Isopentenyl diphosphate. 1-Hydroxy-2-methyl-2-butenyl 4-diphosphate + 2 Reduced ferredoxin + 2 H+ <=> Isopentenyl diphosphate + 2 Oxidized ferredoxin + H2O (R05884, EC 1.17.7.4). Catalysed by 4-hydroxy-3-methylbut-2-en-1-yl diphosphate reductase: ispH (BEI_3335).
Step 8: Isopentenyl diphosphate <=> Dimethylallyl diphosphate. Reaction R01123. No gene is listed for this step.

## Reaction sequence 2
Step 1: Dimethylallyl diphosphate + Isopentenyl diphosphate => Geranyl diphosphate. Dimethylallyl diphosphate + Isopentenyl diphosphate <=> Diphosphate + Geranyl diphosphate (R01658, EC 2.5.1.1). Catalysed by geranylgeranyl diphosphate synthase, type II: ispA (BEI_0053).
Step 2: Geranyl diphosphate + Isopentenyl diphosphate => trans,trans-Farnesyl diphosphate. Geranyl diphosphate + Isopentenyl diphosphate <=> Diphosphate + trans,trans-Farnesyl diphosphate (R02003, EC 2.5.1.10). Catalysed by geranylgeranyl diphosphate synthase, type II: ispA.
Step 3: trans,trans-Farnesyl diphosphate + Isopentenyl diphosphate => Geranylgeranyl diphosphate. trans,trans-Farnesyl diphosphate + Isopentenyl diphosphate <=> Diphosphate + Geranylgeranyl diphosphate (R02061, EC 2.5.1.29). Catalysed by geranylgeranyl diphosphate synthase, type II: ispA.

## Further reactions
* Acetyl-CoA <=> Acetoacetyl-CoA. 2 Acetyl-CoA <=> CoA + Acetoacetyl-CoA (R00238, EC 2.3.1.9). Catalysed by acetyl-CoA C-acetyltransferase: BEI_0190, BEI_2253, BEI_2281.
* trans-Anhydromevalonate 5-phosphate => Isopentenyl phosphate. trans-Anhydromevalonate 5-phosphate <=> Isopentenyl phosphate + CO2 (R12895, EC 4.1.1.126). Catalysed by flavin prenyltransferase: ubiX (BEI_2213).
* 1-Hydroxy-2-methyl-2-butenyl 4-diphosphate => Dimethylallyl diphosphate. Dimethylallyl diphosphate + 2 Oxidized ferredoxin + H2O <=> 1-Hydroxy-2-methyl-2-butenyl 4-diphosphate + 2 Reduced ferredoxin + 2 H+ (R08210, EC 1.17.7.4). Catalysed by 4-hydroxy-3-methylbut-2-en-1-yl diphosphate reductase: ispH.
* trans,trans-Farnesyl diphosphate => di-trans,poly-cis-Undecaprenyl diphosphate. trans,trans-Farnesyl diphosphate + 8 Isopentenyl diphosphate <=> di-trans,poly-cis-Undecaprenyl diphosphate + 8 Diphosphate (R06447, EC 2.5.1.31). Catalysed by undecaprenyl diphosphate synthase: uppS (BEI_3214).
* trans,trans-Farnesyl diphosphate => all-trans-Octaprenyl diphosphate. trans,trans-Farnesyl diphosphate + 5 Isopentenyl diphosphate <=> all-trans-Octaprenyl diphosphate + 5 Diphosphate (R09248, EC 2.5.1.90). Catalysed by octaprenyl-diphosphate synthase: ispB (BEI_3348).

The pathway described above: Terpenoid backbone biosynthesis - Halomonas beimenensis
KEGG pathway hbe00900
Class: Metabolism > Metabolism of terpenoids and polyketides

Terpenoids, also known as isoprenoids, are a large class of natural products consisting of isoprene (C5) units. There are two biosynthetic pathways, the mevalonate pathway and the non-mevalonate pathway or the MEP/DOXP pathway, for the terpenoid building blocks: isopentenyl diphosphate (IPP) and dimethylallyl diphosphate (DMAPP). The action of prenyltransferases then generates higher-order building blocks: geranyl diphosphate (GPP), farsenyl diphosphate (FPP), and geranylgeranyl diphosphate (GGPP), which are the precursors of monoterpenoids (C10), sesquiterpenoids (C15), and diterpenoids (C20), respectively. Condensation of these building blocks gives rise to the precursors of sterols (C30) and carotenoids (C40). The MEP/DOXP pathway is absent in higher animals and fungi, but in green plants the MEP/DOXP and mevalonate pathways co-exist in separate cellular compartments. The MEP/DOXP pathway, operating in the plastids, is responsible for the formation of essential oil monoterpenes and linalyl acetate, some sesquiterpenes, diterpenes, and carotenoids and phytol. The mevalonate pathway, operating in the cytosol, gives rise to triterpenes, sterols, and most sesquiterpenes.
